Organism: Prevotella intermedia ATCC 25611 = DSM 20706
Category: Metabolite Pathway / Metabolic
Propagated by homology from SMP0000834

Description:
This pathway shows the biosynthesis of methionine, which is an energy-costly process. Lysine biosynthesis produces L-Aspartate-semialdehyde, which later on is catalyzed to L-homoserine by bifunctional aspartokinase (also named homoserine dehydrogenase) 1 and 2. Homoserine is then activated by O-succinylation to form O-succinyl-L-homoserine via homoserine O-succinyltransferase (metA). Combining with L-cysteine, O-succinyl-L-homoserine form L-cystathionine and succinic acid by cystathionine gamma-synthase (metB). Cleavage of L-cystathionine by cystathionine beta-lyase (metC) or Protein MalY(as ) generates two small molecules: homocysteine and 2-aminoprop-2-enoate. Methionine synthase(MetH) or 5-methyltetrahydropteroyltriglutamate--homocysteine methyltransferase(MetE) will catalyzehomocysteine to form the final product: methionine. In E.coli, MetH can only function with existence of cobalamin (Vitamin B12), which can be available in the guy; without cobalamin, MetE will not be repressed so that it will catalyze the methionine. Methionine can be transported out of cell (into periplasmic space) by leucine efflux transporter.

Proteins:
ABC transporter; Aspartokinase; Glutamine-dependent NAD(+) synthetase; Glutamine--tRNA ligase

Genes in the diagram:
BWX39_02605, BWX39_04950, BWX39_03475, BWX39_00575, BWX39_00190, BWX39_05025, nadE, glmS, BWX39_06340

Compounds and other labels in the diagram:
2-aminoprop-2-enoate; ABC Transporter; Coenzyme A; Homocysteine; Hydrogen Ion; L-Aspartate-semialdehyde; L-Cystathionine; L-Cysteine; L-Homoserine; L-Methionine;  N5-methyl--tetrahydropteroyl tri-L-glutamate; NADP; NADPH; O-succinyl-L-homoserine; Protein; S-Methylmethionine; Succinic acid; Succinyl-CoA; Tetrahydropteroyltri-L-glutamate

Pathway: Methionine Biosynthesis (SMP0394276)